Organism: Candidatus Manganitrophus noduliformans. Proteins placed by automatic annotation (unreviewed entries).

Member: D-alanine--D-alanine ligase (EC 6.3.2.4). Genes: ddl (MNODULE_06575, A0A7X6DNL8)
  2 D-alanine + ATP = D-alanyl-D-alanine + ADP + phosphate + H(+) [RHEA:11224]
Member: UDP-N-acetylmuramate dehydrogenase (EC 1.3.1.98). Genes: murB (MNODULE_06570, A0A7X6IAE4)
  UDP-N-acetyl-alpha-D-muramate + NADP(+) = UDP-N-acetyl-3-O-(1-carboxyvinyl)-alpha-D-glucosamine + NADPH + H(+) [RHEA:12248]
Member: UDP-N-acetylmuramoyl-L-alanine--D-glutamate ligase (EC 6.3.2.9). Genes: murD (MNODULE_06550, A0A7X6DNK0)
  UDP-N-acetyl-alpha-D-muramoyl-L-alanine + D-glutamate + ATP = UDP-N-acetyl-alpha-D-muramoyl-L-alanyl-D-glutamate + ADP + phosphate + H(+) [RHEA:16429]
Member: UDP-N-acetylglucosamine 1-carboxyvinyltransferase (EC 2.5.1.7). Genes: murA (MNODULE_02445, A0A7X6I9L8)
  phosphoenolpyruvate + UDP-N-acetyl-alpha-D-glucosamine = UDP-N-acetyl-3-O-(1-carboxyvinyl)-alpha-D-glucosamine + phosphate [RHEA:18681]
Member: UDP-N-acetylmuramate--L-alanine ligase (EC 6.3.2.8). Genes: murC (MNODULE_06565, A0A7X6DNH4), mpl (MNODULE_12625, A0A7X6DQN4)
  UDP-N-acetyl-alpha-D-muramate + L-alanine + ATP = UDP-N-acetyl-alpha-D-muramoyl-L-alanine + ADP + phosphate + H(+) [RHEA:23372]
Member: UDP-N-acetylmuramoyl-L-alanyl-D-glutamate--2,6-diaminopimelate ligase (EC 6.3.2.13). Genes: murE (MNODULE_06535, A0A7X6DNF2)
  UDP-N-acetyl-alpha-D-muramoyl-L-alanyl-D-glutamate + meso-2,6-diaminopimelate + ATP = UDP-N-acetyl-alpha-D-muramoyl-L-alanyl-gamma-D-glutamyl-meso-2,6-diaminopimelate + ADP + phosphate + H(+) [RHEA:23676]
Member: peptidoglycan glycosyltransferase (EC 2.4.99.28). Genes: rodA (MNODULE_06795, A0A7X6DNK2), mtgA (MNODULE_15100, A0A7X6DRM0)
  [GlcNAc-(1->4)-Mur2Ac(oyl-L-Ala-gamma-D-Glu-L-Lys-D-Ala-D-Ala)](n)-di-trans,octa-cis-undecaprenyl diphosphate + beta-D-GlcNAc-(1->4)-Mur2Ac(oyl-L-Ala-gamma-D-Glu-L-Lys-D-Ala-D-Ala)-di-trans,octa-cis-undecaprenyl diphosphate = [GlcNAc-(1->4)-Mur2Ac(oyl-L-Ala-gamma-D-Glu-L-Lys-D-Ala-D-Ala)](n+1)-di-trans,octa-cis-undecaprenyl diphosphate + di-trans,octa-cis-undecaprenyl diphosphate + H(+) [RHEA:23708]
Member: UDP-N-acetylmuramoyl-tripeptide--D-alanyl-D-alanine ligase (EC 6.3.2.10). Genes: murF (MNODULE_06540, A0A7X6DNG8)
  D-alanyl-D-alanine + UDP-N-acetyl-alpha-D-muramoyl-L-alanyl-gamma-D-glutamyl-meso-2,6-diaminopimelate + ATP = UDP-N-acetyl-alpha-D-muramoyl-L-alanyl-gamma-D-glutamyl-meso-2,6-diaminopimeloyl-D-alanyl-D-alanine + ADP + phosphate + H(+) [RHEA:28374]
Member: phospho-N-acetylmuramoyl-pentapeptide-transferase (EC 2.7.8.13). Genes: mraY (MNODULE_06545, A0A7X6DNB1)
  UDP-N-acetyl-alpha-D-muramoyl-L-alanyl-gamma-D-glutamyl-meso-2,6-diaminopimeloyl-D-alanyl-D-alanine + di-trans,octa-cis-undecaprenyl phosphate = di-trans,octa-cis-undecaprenyl diphospho-N-acetyl-alpha-D-muramoyl-L-alanyl-D-glutamyl-meso-2,6-diaminopimeloyl-D-alanyl-D-alanine + UMP [RHEA:28386]
Member: undecaprenyldiphospho-muramoylpentapeptide beta-N-acetylglucosaminyltransferase (EC 2.4.1.227). Genes: murG (MNODULE_06560, A0A7X6DNK7)
  di-trans,octa-cis-undecaprenyl diphospho-N-acetyl-alpha-D-muramoyl-L-alanyl-D-glutamyl-meso-2,6-diaminopimeloyl-D-alanyl-D-alanine + UDP-N-acetyl-alpha-D-glucosamine = di-trans,octa-cis-undecaprenyl diphospho-[N-acetyl-alpha-D-glucosaminyl-(1->4)]-N-acetyl-alpha-D-muramoyl-L-alanyl-D-glutamyl-meso-2,6-diaminopimeloyl-D-alanyl-D-alanine + UDP + H(+) [RHEA:31227]
Other members. Genes: murJ (MNODULE_18170, A0A7X6DSR6), MNODULE_19790 (A0A7X6ICY0)

Pathway: peptidoglycan biosynthesis (cell wall biogenesis) in Candidatus Manganitrophus noduliformans.
